# Dorso-ventral axis formation - Clupea harengus (Atlantic herring)
KEGG pathway char04320
Organism: Clupea harengus (Atlantic herring) (Eukaryotes > Animals > Fishes > other Teleostei)
Derived from the reference map by orthology, which does not show that the pathway is active here.
Class: Organismal Systems > Development and regeneration

## Interactions and regulation (reference wiring, genes placed by orthology)
Key: -> activation, -| inhibition, => induced expression, =| repressed expression, --- binding, -+- dissociation, ..> indirect effect, -/- lost interaction, ... state change.
egfra/105896901 [EGFR] -> grb2b/grb2a/105901955 [GRB2]
sos2/sos1 --- grb2b/grb2a/105901955 [GRB2]
kras/zgc:55558/105897575 [KRAS] --- grb2b/grb2a/105901955 [GRB2]
kras/zgc:55558/105897575 [KRAS] -> braf
braf phosphorylates map2k1/116219257 [MAP2K1]
map2k1/116219257 [MAP2K1] phosphorylates mapk1/mapk3/116218829 [ERK]
mapk1/mapk3/116218829 [ERK] phosphorylates ets1
mapk1/mapk3/116218829 [ERK] -| etv7/etv6

## Genes
spire1b (105894681): spire [K02098]
zgc:114123 (105904283): spire [K02098]
spire1a (105907706): spire [K02098]
spire2 (105910340): spire [K02098]
piwil2 (105889896): aubergine [K02156]
piwil1 (105904888): aubergine [K02156]
notch1b (105902865): Notch 1 [K02599]
cpeb1b (105889107): cytoplasmic polyadenylation element-binding protein [K02602]
cpeb3 (105893475): cytoplasmic polyadenylation element-binding protein [K02602]
cpeb2 (105894271): cytoplasmic polyadenylation element-binding protein [K02602]
cpeb4a (105904306): cytoplasmic polyadenylation element-binding protein [K02602]
cpeb4b (105909171): cytoplasmic polyadenylation element-binding protein [K02602]
116223104: cytoplasmic polyadenylation element-binding protein [K02602]
ets1 (105899510): C-ets-1 [K02678]
sos2 (105890999): son of sevenless homolog 2 [K03099]
sos1 (105905794): son of sevenless homolog 1 isoform X1 [K03099]
etv7 (105889850): ETS translocation variant 6/7 [K03211]
etv6 (105897517): ETS translocation variant 6/7 [K03211]
105896901: epidermal growth factor receptor isoform X1 [K04361; EC 2.7.10.1]
egfra (105900501): epidermal growth factor receptor [K04361; EC 2.7.10.1]
grb2b (105892101): growth factor receptor-bound protein 2b [K04364]
105901955: growth factor receptor-bound protein 2-like [K04364]
grb2a (105901960): growth factor receptor-bound protein 2-like isoform X1 [K04364]
braf (105912424): serine/threonine-protein kinase B-raf isoform X1 [K04365; EC 2.7.11.1]
map2k1 (105892387): LOW QUALITY PROTEIN: dual specificity mitogen-activated protein kinase kinase 1 [K04368; EC 2.7.12.2]
116219257: dual specificity mitogen-activated protein kinase kinase 1-like [K04368; EC 2.7.12.2]
mapk1 (105889999): mitogen-activated protein kinase 1 [K04371; EC 2.7.11.24]
mapk3 (105910285): mitogen-activated protein kinase 3 [K04371; EC 2.7.11.24]
116218829: mitogen-activated protein kinase 1-like [K04371; EC 2.7.11.24]
zgc:55558 (105894964): zgc:55558 [K07827]
105897575: GTPase KRas [K07827]
kras (105900436): GTPase KRas isoform X1 [K07827]
notch2 (105894105): Notch 2 [K20994]
notch3 (105905712): Notch 3 [K20995]
